EMBL GEMs Henriciella aquimarina LMG 24711: Glutamate metabolism
Organism: Henriciella aquimarina LMG 24711
5 reactions and 6 genes.
The model file names no subsystems; reactions are grouped by the subsystem or pathway that their identifiers have in BiGG, VMH, KEGG or MetaCyc, so a group may be only a fragment of its pathway.

reaction | equation | compartment | EC | gene rule | PMID
Glutamine synthetase | ATP + L-Glutamate + Ammonium -> ADP + L-Glutamine + H+ + Phosphate | cytosol | 6.3.1.2 | WP_084399940.1 | -
Glutaminase | L-Glutamine + H2O -> L-Glutamate + Ammonium | cytosol | 6.3.5.5 | WP_084399156.1 | -
Glutamate dehydrogenase  NAD | L-Glutamate + H2O + NAD+ -> 2-Oxoglutarate + H+ + NADH + Ammonium | cytosol | 1.4.1.4 | WP_084395786.1 or WP_084399781.1 | -
Glutamate dehydrogenase (NADP) | L-Glutamate + H2O + NADP+ <-> 2-Oxoglutarate + H+ + NADPH + Ammonium | cytosol | 1.4.1.4 | WP_084399781.1 | -
Glutamate synthase (NADPH) | 2-Oxoglutarate + L-Glutamine + H+ + NADPH -> 2 L-Glutamate + NADP+ | cytosol | 1.4.1.13 | WP_084397442.1 and WP_084397444.1 | -